Pathway: Two-component system - Candidatus Nitrosocosmicus oleophilus
KEGG pathway taa02020
Organism: Candidatus Nitrosocosmicus oleophilus (Prokaryotes > Archaea > Nitrososphaerota > Nitrosocosmicus)
The steps and any description are KEGG's general ones. This genome's genes are matched to them by orthology.
Class: Environmental Information Processing > Signal transduction

Two-component signal transduction systems enable bacteria to sense, respond, and adapt to changes in their environment or in their intracellular state. Each two-component system consists of a sensor protein-histidine kinase (HK) and a response regulator (RR). In the prototypical two-component pathway, the sensor HK phosphorylates its own conserved His residue in response to a signal(s) in the environment. Subsequently, the phosphoryl group of HK is transferred onto a specific Asp residue on the RR. The activated RR can then effect changes in cellular physiology, often by regulating gene expression. Two-component pathways thus often enable cells to sense and respond to stimuli by inducing changes in transcription.

Interactions and regulation (reference wiring, genes placed by orthology):
- Key: -> activation, -| inhibition, => induced expression, =| repressed expression, --- binding, -+- dissociation, ..> indirect effect, -/- lost interaction, ... state change.
- Ubiquinone/Menaquinone/2-Demethylmenaquinone -| arcB

Genes:
- NMY3_01709: PhoD-like phosphatase [K01113; EC 3.1.3.1]
- pstS (NMY3_00857): Phosphate-binding protein PstS precursor [K02040]
- hhoA_1 (NMY3_02099): Putative serine protease HhoA precursor [K04771; EC 3.4.21.107]
- kdpA (NMY3_03473): Potassium-transporting ATPase A chain [K01546]
- kdpB (NMY3_03472): Potassium-transporting ATPase B chain [K01547; EC 7.2.2.6]
- kdpC (NMY3_03471): Potassium-transporting ATPase C chain [K01548]
- arcB (NMY3_00894): Aerobic respiration control sensor protein ArcB [K07648; EC 2.7.13.3]
- dctD_2 (NMY3_00724): C4-dicarboxylate transport transcriptional regulatory protein DctD [K14981]
- dctD_3 (NMY3_00775): C4-dicarboxylate transport transcriptional regulatory protein DctD [K14981]
- citE (NMY3_03737): Citrate lyase subunit beta [K01644; EC 4.1.3.34]
- NMY3_01333: NAD-dependent malic enzyme [K00027; EC 1.1.1.38]
- NMY3_03574: NAD-dependent malic enzyme [K00027; EC 1.1.1.38]
- glnB (NMY3_00613): Nitrogen regulatory protein P-II [K04751]
- NMY3_03397: Nitrogen regulatory protein P-II [K04751]
- glnA_1 (NMY3_00571): Glutamine synthetase [K01915; EC 6.3.1.2]
- glnA_2 (NMY3_01380): Glutamine synthetase [K01915; EC 6.3.1.2]
- glnA_3 (NMY3_03183): Glutamine synthetase [K01915; EC 6.3.1.2]
- zraR_1 (NMY3_00765): Transcriptional regulatory protein ZraR [K07713]
- pcaF (NMY3_00881): Beta-ketoadipyl-CoA thiolase [K00626; EC 2.3.1.9]
- phbA (NMY3_02311): Acetyl-CoA acetyltransferase [K00626; EC 2.3.1.9]
- dctD_1 (NMY3_00010): C4-dicarboxylate transport transcriptional regulatory protein DctD [K13589]
- phoP_1 (NMY3_00311): Alkaline phosphatase synthesis transcriptional regulatory protein PhoP [K13589]
- petB (NMY3_03555): Cytochrome b6 [K00412]
- wbpI (NMY3_03378): UDP-2,3-diacetamido-2,3-dideoxy-D-glucuronate 2-epimerase [K01791; EC 5.1.3.14]
